Pathway: Ribosome - Citrobacter enshiensis
KEGG pathway cens03010
Organism: Citrobacter enshiensis (Prokaryotes > Bacteria > Enterobacteria > Citrobacter)
Projected from a reference pathway through KEGG orthologs, so not all of it need apply to this organism.
Class: Genetic Information Processing > Translation

Genes
* P2W74_02010: 16S ribosomal RNA [K01977]
* P2W74_05910: 16S ribosomal RNA [K01977]
* P2W74_18540: 16S ribosomal RNA [K01977]
* P2W74_21005: 16S ribosomal RNA [K01977]
* P2W74_21705: 16S ribosomal RNA [K01977]
* P2W74_21915: 16S ribosomal RNA [K01977]
* P2W74_22740: 16S ribosomal RNA [K01977]
* P2W74_23165: 16S ribosomal RNA [K01977]
* P2W74_02025: 23S ribosomal RNA [K01980]
* P2W74_05920: 23S ribosomal RNA [K01980]
* P2W74_18530: 23S ribosomal RNA [K01980]
* P2W74_21000: 23S ribosomal RNA [K01980]
* P2W74_21695: 23S ribosomal RNA [K01980]
* P2W74_21900: 23S ribosomal RNA [K01980]
* P2W74_22725: 23S ribosomal RNA [K01980]
* P2W74_23155: 23S ribosomal RNA [K01980]
* rrf (P2W74_02030): 5S ribosomal RNA [K01985]
* rrf (P2W74_02040): 5S ribosomal RNA [K01985]
* rrf (P2W74_05925): 5S ribosomal RNA [K01985]
* rrf (P2W74_18525): 5S ribosomal RNA [K01985]
* rrf (P2W74_20995): 5S ribosomal RNA [K01985]
* rrf (P2W74_21690): 5S ribosomal RNA [K01985]
* rrf (P2W74_21895): 5S ribosomal RNA [K01985]
* rrf (P2W74_22720): 5S ribosomal RNA [K01985]
* rrf (P2W74_23150): 5S ribosomal RNA [K01985]
* rpsA (P2W74_14915): 30S ribosomal protein S1 [K02945]
* rpsB (P2W74_18710): 30S ribosomal protein S2 [K02967]
* rpsC (P2W74_01830): 30S ribosomal protein S3 [K02982]
* rpsD (P2W74_01920): 30S ribosomal protein S4 [K02986]
* rpsE (P2W74_01885): 30S ribosomal protein S5 [K02988]
* rpsF (P2W74_20605): 30S ribosomal protein S6 [K02990]
* rpsG (P2W74_01755): 30S ribosomal protein S7 [K02992]
* rpsH (P2W74_01870): 30S ribosomal protein S8 [K02994]
* rpsI (P2W74_02255): 30S ribosomal protein S9 [K02996]
* rpsJ (P2W74_01795): 30S ribosomal protein S10 [K02946]
* rpsK (P2W74_01915): 30S ribosomal protein S11 [K02948]
* rpsL (P2W74_01750): 30S ribosomal protein S12 [K02950]
* rpsM (P2W74_01910): 30S ribosomal protein S13 [K02952]
* rpsN (P2W74_01865): 30S ribosomal protein S14 [K02954]
* rpsO (P2W74_02565): 30S ribosomal protein S15 [K02956]
* rpsP (P2W74_05815): 30S ribosomal protein S16 [K02959]
* rpsQ (P2W74_01845): 30S ribosomal protein S17 [K02961]
* rpsR (P2W74_20595): 30S ribosomal protein S18 [K02963]
* rpsS (P2W74_01820): 30S ribosomal protein S19 [K02965]
* rpsT (P2W74_19410): 30S ribosomal protein S20 [K02968]
* rpsU (P2W74_03220): 30S ribosomal protein S21 [K02970]
* rplA (P2W74_21835): 50S ribosomal protein L1 [K02863]
* rplB (P2W74_01815): 50S ribosomal protein L2 [K02886]
* rplC (P2W74_01800): 50S ribosomal protein L3 [K02906]
* rplD (P2W74_01805): 50S ribosomal protein L4 [K02926]
* rplE (P2W74_01860): 50S ribosomal protein L5 [K02931]
* rplF (P2W74_01875): 50S ribosomal protein L6 [K02933]
* rplI (P2W74_20590): 50S ribosomal protein L9 [K02939]
* rplJ (P2W74_21830): 50S ribosomal protein L10 [K02864]
* rplK (P2W74_21840): 50S ribosomal protein L11 [K02867]
* rplL (P2W74_21825): 50S ribosomal protein L7/L12 [K02935]
* rplM (P2W74_02250): 50S ribosomal protein L13 [K02871]
* rplN (P2W74_01850): 50S ribosomal protein L14 [K02874]
* rplO (P2W74_01895): 50S ribosomal protein L15 [K02876]
* rplP (P2W74_01835): 50S ribosomal protein L16 [K02878]
* rplQ (P2W74_01930): 50S ribosomal protein L17 [K02879]
* rplR (P2W74_01880): 50S ribosomal protein L18 [K02881]
* rplS (P2W74_05830): 50S ribosomal protein L19 [K02884]
* rplT (P2W74_13165): 50S ribosomal protein L20 [K02887]
* rplU (P2W74_02465): 50S ribosomal protein L21 [K02888]
* rplV (P2W74_01825): 50S ribosomal protein L22 [K02890]
* rplW (P2W74_01810): 50S ribosomal protein L23 [K02892]
* rplX (P2W74_01855): 50S ribosomal protein L24 [K02895]
* rplY (P2W74_07815): 50S ribosomal protein L25 [K02897]
* rpmA (P2W74_02470): 50S ribosomal protein L27 [K02899]
* rpmB (P2W74_00390): 50S ribosomal protein L28 [K02902]
* rpmC (P2W74_01840): 50S ribosomal protein L29 [K02904]
* rpmD (P2W74_01890): 50S ribosomal protein L30 [K02907]
* P2W74_17160: type
* rpmE (P2W74_22095): 50S ribosomal protein L31 [K02909]
* rpmF (P2W74_14125): 50S ribosomal protein L32 [K02911]
* rpmG (P2W74_00395): 50S ribosomal protein L33 [K02913]
* rpmI (P2W74_13170): 50S ribosomal protein L35 [K02916]
* rpmJ (P2W74_01905): 50S ribosomal protein L36 [K02919]
* ykgO (P2W74_17155): type [K02919]
